Riboflavin biosynthesis in Pilimelia terevasa

Class: Cofactor biosynthesis. Proteins placed by automatic annotation (unreviewed entries).

Sub-pathway: 2-hydroxy-3-oxobutyl phosphate from D-ribulose 5-phosphate
Step 1 of 1: 3,4-dihydroxy-2-butanone-4-phosphate synthase (EC 4.1.99.12); GTP cyclohydrolase II (EC 3.5.4.25). Genes: ribA (GCM10010124_17030, A0A8J3FJS8)
  D-ribulose 5-phosphate = (2S)-2-hydroxy-3-oxobutyl phosphate + formate + H(+) [RHEA:18457]
  GTP + 4 H2O = 2,5-diamino-6-hydroxy-4-(5-phosphoribosylamino)-pyrimidine + formate + 2 phosphate + 3 H(+) [RHEA:23704]

Sub-pathway: riboflavin from 2-hydroxy-3-oxobutyl phosphate and 5-amino-6-(D-ribitylamino)uracil
Step 1 of 2: 6,7-dimethyl-8-ribityllumazine synthase (EC 2.5.1.78). Genes: ribE (GCM10010124_17020, A0A8J3BNW4)
  (2S)-2-hydroxy-3-oxobutyl phosphate + 5-amino-6-(D-ribitylamino)uracil = 6,7-dimethyl-8-(1-D-ribityl)lumazine + phosphate + 2 H2O + H(+) [RHEA:26152]
